L-proline biosynthesis in Haloplanus rubicundus

Class: Amino-acid biosynthesis. Proteins placed by automatic annotation (unreviewed entries).

Sub-pathway: L-glutamate 5-semialdehyde from L-glutamate
Step 1 of 2: glutamate 5-kinase (EC 2.7.2.11). Genes: proB (DU500_11570, A0A345E7F5)
  L-glutamate + ATP = L-glutamyl 5-phosphate + ADP [RHEA:14877]
Step 2 of 2: glutamate-5-semialdehyde dehydrogenase (EC 1.2.1.41). Genes: proA (DU500_11565, A0A345E489)
  L-glutamate 5-semialdehyde + phosphate + NADP(+) = L-glutamyl 5-phosphate + NADPH + H(+) [RHEA:19541]

Sub-pathway: L-proline from L-glutamate 5-semialdehyde
Step 1 of 1: pyrroline-5-carboxylate reductase (EC 1.5.1.2). Genes: proC (DU500_11575, A0A345E490)
  L-proline + NADP(+) = (S)-1-pyrroline-5-carboxylate + NADPH + 2 H(+) [RHEA:14109]
  L-proline + NAD(+) = (S)-1-pyrroline-5-carboxylate + NADH + 2 H(+) [RHEA:14105]
